Lysine biosynthesis in Kineococcus radiotolerans SRS30216 ATCC BAA-149

Genome GCF_000017305.1 (Actinomycetota); 11 of 12 orthologous groups present.

- MetL1, Aspartate kinase (COG0527; EC 2.7.2.4): KRAD_RS08835 (WP_041291987.1, 430 aa)
- Asd, Aspartate-semialdehyde dehydrogenase (COG0136; EC 1.2.1.11): KRAD_RS08840 (WP_012085216.1, 357 aa)
- DapA, 4-hydroxy-tetrahydrodipicolinate synthase (COG0329; EC 4.3.3.7): KRAD_RS01005 (WP_011981362.1, 306 aa), KRAD_RS03665 (WP_011981894.1, 308 aa)
- DapB, 4-hydroxy-tetrahydrodipicolinate reductase (COG0289; EC 1.17.1.8): KRAD_RS03720 (WP_011981905.1, 246 aa)
- DapD, Tetrahydrodipicolinate N-succinyltransferase (COG2171; EC 2.3.1.117): KRAD_RS05390 (WP_012084516.1, 330 aa)
- AbgB, N-acetyldiaminopimelate deacetylase (COG1473; EC 3.5.1.47): KRAD_RS03335 (WP_011981831.1, 447 aa), KRAD_RS14135 (WP_012086301.1, 415 aa)
- DapF, Diaminopimelate epimerase (COG0253; EC 5.1.1.7): KRAD_RS03545 (WP_011981872.1, 319 aa)
- LysA, Diaminopimelate decarboxylase (COG0019; EC 4.1.1.20): KRAD_RS04835 (WP_012084405.1, 463 aa)
- ARO8, 2-aminoadipate aminotransferase (COG1167; EC 2.6.1.39): KRAD_RS07355 (WP_203417509.1, 451 aa), KRAD_RS13115 (WP_012086101.1, 472 aa), KRAD_RS15940 (WP_012086676.1, 470 aa), KRAD_RS16010 (WP_012086690.1, 410 aa)
- LysX, LysW-2-aminoadipate ligase (COG0189; EC 6.3.2.43): KRAD_RS06475 (WP_012084732.1, 323 aa)
- Lys2b, 2-aminoadipate reductase (COG3320; EC 1.2.1.31): KRAD_RS12995 (WP_012086076.1, 764 aa)
Not found in this genome: Saccharopine reductase (COG1748)
